# Selenocompound metabolism - Oceanisphaera avium
KEGG pathway ocm00450
Organism: Oceanisphaera avium (Prokaryotes > Bacteria > other Gammaproteobacteria > Oceanisphaera)
Projected from a reference pathway through KEGG orthologs, so not all of it need apply to this organism.
Class: Metabolism > Metabolism of other amino acids

Reactions:
  L-Selenocysteine => L-Alanine + Hydrogen selenide. L-Selenocysteine + Reduced acceptor <=> Hydrogen selenide + L-Alanine + Acceptor (R03599, EC 4.4.1.16). Catalysed by cysteine desulfurase / selenocysteine lyase: CBP12_11610.
  Hydrogen selenide => Selenophosphoric acid. ATP + Hydrogen selenide + H2O <=> AMP + Selenophosphoric acid + Orthophosphate (R03595, EC 2.7.9.3). Catalysed by selenide, water dikinase: CBP12_03845.
  L-Seryl-tRNA(Sec) + Selenophosphoric acid => L-Selenocysteinyl-tRNA(Sec). L-Seryl-tRNA(Sec) + Selenophosphoric acid <=> L-Selenocysteinyl-tRNA(Sec) + Orthophosphate (R08219, EC 2.9.1.1). Catalysed by L-seryl-tRNA(Ser) seleniumtransferase: CBP12_08355.
  Selenate => Adenylyl selenate. ATP + Selenate <=> Diphosphate + Adenylyl selenate (R04929, EC 2.7.7.4). Catalysed by bifunctional enzyme CysN/CysC: CBP12_04055; sulfate adenylyltransferase subunit 2: CBP12_04045.
  L-Selenocysteine => L-Selenocystathionine. O-Phosphorylhomoserine + L-Selenocysteine <=> L-Selenocystathionine + Orthophosphate (R04944, EC 2.5.1.48). Catalysed by cystathionine gamma-synthase: CBP12_11165.
  L-Selenocystathionine => Selenohomocysteine. L-Selenocystathionine + H2O <=> Selenohomocysteine + Ammonia + Pyruvate (R04941, EC 4.4.1.13). Catalysed by cysteine-S-conjugate beta-lyase: CBP12_02015.
  Selenohomocysteine => L-Selenomethionine. Selenohomocysteine + 5-Methyltetrahydropteroyltri-L-glutamate <=> L-Selenomethionine + Tetrahydropteroyltri-L-glutamate (R09365, EC 2.1.1.13, 2.1.1.14). Catalysed by 5-methyltetrahydrofolate--homocysteine methyltransferase: CBP12_11945; 5-methyltetrahydropteroyltriglutamate--homocysteine methyltransferase: CBP12_05525.
  L-Selenomethionine => Selenomethionyl-tRNA(Met). ATP + L-Selenomethionine + tRNA(Met) <=> AMP + Diphosphate + Selenomethionyl-tRNA(Met) (R04773, EC 6.1.1.10). Catalysed by methionyl-tRNA synthetase: metG (CBP12_03745).
  L-Selenocysteine => L-Selenocystathionine. O-Succinyl-L-homoserine + L-Selenocysteine <=> L-Selenocystathionine + Succinate (R04946, EC 2.5.1.48). Catalysed by cystathionine gamma-synthase: CBP12_11165.
  Selenite => Hydrogen selenide. Hydrogen selenide + 3 NADP+ + 3 H2O <=> Selenite + 3 NADPH + 5 H+ (R03596, EC 1.8.1.9). Catalysed by thioredoxin reductase (NADPH): CBP12_05190.
  Methylselenic acid => Methaneselenol. 2 NADPH + 2 H+ + Methylselenic acid <=> 2 NADP+ + 2 H2O + Methaneselenol (R09372, EC 1.8.1.9). Catalysed by thioredoxin reductase (NADPH): CBP12_05190.
